Gut microbiome atlas model msp_1662: Steroid hormone biosynthesis
Organism: unclassified Lachnospiraceae (metagenomic species pangenome msp_1662)
4 reactions.
The model file names no subsystems; reactions are grouped by the subsystem or pathway that their identifiers have in BiGG, VMH, KEGG or MetaCyc, so a group may be only a fragment of its pathway.

reaction | equation | compartment | EC | gene rule | PMID
Cortolone:NAD+ oxidoreductase | NADH + H+ + Urocortisone -> NAD + Cortolone | cytosol | 1.1.1.53 | - | -
Cortol:NAD+ oxidoreductase | NADH + H+ + Urocortisol -> NAD + Cortol | cytosol | 1.1.1.53 | - | -
3alpha,20alpha,21-Trihydroxy-5beta-pregnane-11-one:NAD+ | NADH + H+ + 5beta-Pregnane-3alpha,21-diol-11,20-dione -> NAD + 3alpha,20alpha,21-Trihydroxy-5beta-pregnane-11-one | cytosol | 1.1.1.53 | - | -
Pregnanediol:NAD+ oxidoreductase | NADH + H+ + 3alpha-Hydroxy-5beta-pregnane-20-one -> NAD + Diol | cytosol | 1.1.1.53 | - | -